# Ribosome - Oncorhynchus tshawytscha (Chinook salmon)
KEGG pathway otw03010
Organism: Oncorhynchus tshawytscha (Chinook salmon) (Eukaryotes > Animals > Fishes > other Teleostei)
The steps and any description are KEGG's general ones. This genome's genes are matched to them by orthology.
Class: Genetic Information Processing > Translation

Genes
* 112261169: large subunit 5S ribosomal RNA [K01981]
* 121840014: large subunit 28S/25S ribosomal RNA [K01982]
* 112255572: large subunit 5.8S ribosomal RNA [K01986]
* mrpl1 (112249415): large subunit ribosomal protein L1 [K02863]
* mrpl10 (112223584): large subunit ribosomal protein L10 [K02864]
* 112244790: 60S ribosomal protein L10a [K02865]
* mrpl11 (112220901): large subunit ribosomal protein L11 [K02867]
* 112229901: large subunit ribosomal protein L11e [K02868]
* rpl11 (112264863): large subunit ribosomal protein L11e [K02868]
* rpl12 (112220047): large subunit ribosomal protein L12e [K02870]
* mrpl13 (112225068): large subunit ribosomal protein L13 [K02871]
* 121843794: large subunit ribosomal protein L13 [K02871]
* 112256470: large subunit ribosomal protein L13Ae [K02872]
* rpl13a (112262058): large subunit ribosomal protein L13Ae [K02872]
* 112249162: large subunit ribosomal protein L13e [K02873]
* rpl13 (112263694): large subunit ribosomal protein L13e [K02873]
* mrpl14 (112236244): large subunit ribosomal protein L14 [K02874]
* mrpl16 (112239403): large subunit ribosomal protein L16 [K02878]
* 112226538: 39S ribosomal protein L17, mitochondrial isoform X1 [K02879]
* mrpl18 (112220835): large subunit ribosomal protein L18 [K02881]
* rpl18a (112251270): large subunit ribosomal protein L18Ae [K02882]
* mrpl19 (112249915): large subunit ribosomal protein L19 [K02884]
* mrpl2 (112238175): large subunit ribosomal protein L2 [K02886]
* mrpl20 (112262287): large subunit ribosomal protein L20 [K02887]
* mrpl21 (112232269): large subunit ribosomal protein L21 [K02888]
* mrpl22 (112257894): large subunit ribosomal protein L22 [K02890]
* mrpl23 (112218390): large subunit ribosomal protein L23 [K02892]
* 112231469: 60S ribosomal protein L23a [K02893]
* mrpl24 (112229725): large subunit ribosomal protein L24 [K02895]
* 112242581: 60S ribosomal protein L24 [K02896]
* 112249230: probable ribosome biogenesis protein RLP24 [K02896]
* 112221195: LOW QUALITY PROTEIN: 60S ribosomal protein L26 [K02898]
* 112255908: 60S ribosomal protein L26 [K02898]
* 112229888: large subunit ribosomal protein L27 [K02899]
* 112218331: 60S ribosomal protein L27a [K02900]
* 112237354: 60S ribosomal protein L27 [K02901]
* mrpl28 (112244696): large subunit ribosomal protein L28 [K02902]
* 112218344: large subunit ribosomal protein L28e [K02903]
* rpl28 (112219702): large subunit ribosomal protein L28e [K02903]
* 112235931: large subunit ribosomal protein L29e [K02905]
* rpl29 (112237171): large subunit ribosomal protein L29e [K02905]
* mrpl3 (112265875): large subunit ribosomal protein L3 [K02906]
* mrpl30 (112225368): large subunit ribosomal protein L30 [K02907]
* 112236597: 60S ribosomal protein L30 [K02908]
* rpl31 (112239548): 60S ribosomal protein L31 isoform X1 [K02910]
* mrpl32 (112237133): large subunit ribosomal protein L32 [K02911]
* 112221973: 60S ribosomal protein L32 [K02912]
* mrpl33 (112256425): large subunit ribosomal protein L33 [K02913]
* 112226490: large subunit ribosomal protein L34 [K02914]
* mrpl34 (121847452): large subunit ribosomal protein L34 [K02914]
* 112214482: large subunit ribosomal protein L34e [K02915]
* rpl34 (112260120): large subunit ribosomal protein L34e [K02915]
* mrpl35 (112261723): large subunit ribosomal protein L35 [K02916]
* 112216700: large subunit ribosomal protein L35Ae [K02917]
* rpl35a (112265017): large subunit ribosomal protein L35Ae [K02917]
* 112251165: large subunit ribosomal protein L36e [K02920]
* rpl36 (112251436): large subunit ribosomal protein L36e [K02920]
* 112227294: 60S ribosomal protein L37a [K02921]
* 112230586: 60S ribosomal protein L37a-like [K02921]
* 112220146: LOW QUALITY PROTEIN: 60S ribosomal protein L37 [K02922]
* rpl39 (112244899): large subunit ribosomal protein L39e [K02924]
* 112256380: large subunit ribosomal protein L39e [K02924]
* 112258894: 60S ribosomal protein L3 [K02925]
* 112245710: large subunit ribosomal protein L4 [K02926]
* 112244610: ubiquitin-60S ribosomal protein L40 [K02927]
* 112250729: ubiquitin-60S ribosomal protein L40 [K02927]
* 112252118: ubiquitin-60S ribosomal protein L40 [K02927]
* 112260320: ubiquitin-60S ribosomal protein L40 [K02927]
* 112227096: 60S ribosomal protein L5 [K02932]
* 112249823: 60S ribosomal protein L5 [K02932]
* 112251184: 60S ribosomal protein L5-like [K02932]
* rpl5a (112260277): 60S ribosomal protein L5a isoform X1 [K02932]
* 112267105: large subunit ribosomal protein L7/L12 [K02935]
* rpl7a (112219896): large subunit ribosomal protein L7Ae [K02936]
* 112231476: large subunit ribosomal protein L7Ae [K02936]
* rpl8 (112225330): large subunit ribosomal protein L8e [K02938]
* 112242653: large subunit ribosomal protein L8e [K02938]
* mrpl9 (112229701): large subunit ribosomal protein L9 [K02939]
* rpl9 (121843837): large subunit ribosomal protein L9e [K02940]
* rplp1 (112229537): large subunit ribosomal protein LP1 [K02942]
* 112245991: large subunit ribosomal protein LP1 [K02942]
* mrps10 (112217728): small subunit ribosomal protein S10 [K02946]
* mrps11 (112251639): small subunit ribosomal protein S11 [K02948]
* 112242114: small subunit ribosomal protein S11e [K02949]
* rps11 (112246047): small subunit ribosomal protein S11e [K02949]
* 112237370: small subunit ribosomal protein S12e [K02951]
* rps12 (112247825): small subunit ribosomal protein S12e [K02951]
* 112247033: 40S ribosomal protein S13 [K02953]
* mrps14 (112226949): small subunit ribosomal protein S14 [K02954]
* 112231115: 40S ribosomal protein S14 [K02955]
* 112246536: small subunit ribosomal protein S15 [K02956]
* mrps16 (112215672): small subunit ribosomal protein S16 [K02959]
* 112255480: small subunit ribosomal protein S16 [K02959]
* rps16 (112217046): small subunit ribosomal protein S16e [K02960]
* 112267833: small subunit ribosomal protein S16e [K02960]
* mrps17 (112216728): small subunit ribosomal protein S17 [K02961]
* mrps18a (112217672): small subunit ribosomal protein S18 [K02963]
* mrps18c (112219516): small subunit ribosomal protein S18 [K02963]
* 112250397: small subunit ribosomal protein S18 [K02963]
* rps19 (112226632): small subunit ribosomal protein S19e [K02966]
* 112235406: small subunit ribosomal protein S19e [K02966]
* mrps2 (112220205): small subunit ribosomal protein S2 [K02967]
* rps20 (112227889): small subunit ribosomal protein S20e [K02969]
* mrps21 (112229983): small subunit ribosomal protein S21 [K02970]
* 112254177: 40S ribosomal protein S23 [K02973]
* rps24 (112253163): small subunit ribosomal protein S24e [K02974]
* 112255950: small subunit ribosomal protein S24e [K02974]
* rps26 (112221720): small subunit ribosomal protein S26e [K02976]
* 112247358: small subunit ribosomal protein S26e [K02976]
* 112253134: ubiquitin-40S ribosomal protein S27a [K02977]
* 112255483: ubiquitin-40S ribosomal protein S27a [K02977]
* rps27.1 (112229992): 40S ribosomal protein S27 [K02978]
* 112244617: small subunit ribosomal protein S28e [K02979]
* rps28 (112260297): small subunit ribosomal protein S28e [K02979]
* rps2 (112226335): small subunit ribosomal protein S2e [K02981]
* 112250548: ubiquitin-like protein FUBI [K02983]
* 112237166: 40S ribosomal protein S3a [K02984]
* 112265428: 40S ribosomal protein S3 [K02985]
* mrps5 (112255917): small subunit ribosomal protein S5 [K02988]
* mrps6 (112223342): small subunit ribosomal protein S6 [K02990]
* 112261432: 40S ribosomal protein S6 [K02991]
* mrps7 (112226321): small subunit ribosomal protein S7 [K02992]
* 112217881: small subunit ribosomal protein S7e [K02993]
* rps7 (112250518): small subunit ribosomal protein S7e [K02993]
* 112227283: small subunit ribosomal protein S8e [K02995]
* rps8a (112247902): small subunit ribosomal protein S8e [K02995]
* rps9 (112225771): small subunit ribosomal protein S9e [K02997]
* 112234878: small subunit ribosomal protein S9e [K02997]
* 112230267: 40S ribosomal protein SA isoform X1 [K02998]
* 112263941: 40S ribosomal protein SA isoform X1 [K02998]
* 112220747: guanine nucleotide-binding protein subunit beta-2-like 1 [K14753]
* 112256076: guanine nucleotide-binding protein subunit beta-2-like 1 [K14753]
* mrpl58 (112233666): peptidyl-tRNA hydrolase ICT1, mitochondrial [K15033; EC 3.1.1.29]
* mrps18b (112264524): small subunit ribosomal protein S18b, mitochondrial [K16174]
* aurkaip1 (112221922): aurora kinase A-interacting protein (small subunit ribosomal protein S38) [K16830]
* mrps22 (112267275): small subunit ribosomal protein S22 [K17401]
* mrps23 (112265654): small subunit ribosomal protein S23 [K17402]
* 112267221: small subunit ribosomal protein S23 [K17402]
* mrps24 (112230546): small subunit ribosomal protein S24 [K17403]
* mrps25 (112222245): small subunit ribosomal protein S25 [K17404]
* mrps26 (112235572): small subunit ribosomal protein S26 [K17405]
* mrps27 (112248802): small subunit ribosomal protein S27 [K17406]
* mrps28 (112266483): small subunit ribosomal protein S28 [K17407]
* 112266492: small subunit ribosomal protein S28 [K17407]
* 112255016: 28S ribosomal protein S29, mitochondrial isoform X2 [K17408]
* mrps30 (112232830): small subunit ribosomal protein S30 [K17409]
* mrps31 (112229005): small subunit ribosomal protein S31 [K17410]
* mrps33 (112241990): small subunit ribosomal protein S33 [K17411]
* mrps34 (112246426): small subunit ribosomal protein S34 [K17412]
* 112218169: small subunit ribosomal protein S35 [K17413]
* 112248583: small subunit ribosomal protein S36 [K17414]
* kgd4 (112262793): small subunit ribosomal protein S36 [K17414]
* mrpl37 (112227037): large subunit ribosomal protein L37 [K17418]
* 112237619: large subunit ribosomal protein L38 [K17419]
* mrpl39 (112254011): large subunit ribosomal protein L39 [K17420]
* mrpl42 (112264554): large subunit ribosomal protein L42 [K17423]
* mrpl43 (112223633): large subunit ribosomal protein L43 [K17424]
* mrpl47 (112250614): large subunit ribosomal protein L47 [K17428]
* mrpl48 (112250207): large subunit ribosomal protein L48 [K17429]
* mrpl49 (112228828): large subunit ribosomal protein L49 [K17430]
* mrpl51 (112226137): large subunit ribosomal protein L51 [K17432]
* mrpl52 (112235597): large subunit ribosomal protein L52 [K17433]
* mrpl54 (112253326): large subunit ribosomal protein L54 [K17435]
* mrpl55 (112226917): large subunit ribosomal protein L55 [K17436]
* ptcd3 (112256002): pentatricopeptide repeat domain-containing protein 3 (small subunit ribosomal protein S39) [K17659]
